L-valine biosynthesis in Aquimonas voraii

Class: Amino-acid biosynthesis. Proteins placed by automatic annotation (unreviewed entries).

Sub-pathway: L-valine from pyruvate
Step 1 of 4: acetolactate synthase (EC 2.2.1.6). Genes: SAMN04488509_10420 (A0A1G6VZY5)
  2 pyruvate + H(+) = (2S)-2-acetolactate + CO2 [RHEA:25249]
Step 2 of 4: ketol-acid reductoisomerase (NADP(+)) (EC 1.1.1.86); ketol-acid reductoisomerase [NAD(P)(+)] (EC 1.1.1.383). Genes: ilvC (SAMN04488509_10421, A0A1G6VYB9)
  (2R)-2,3-dihydroxy-3-methylbutanoate + NADP(+) = (2S)-2-acetolactate + NADPH + H(+) [RHEA:22068]
  (2R,3R)-2,3-dihydroxy-3-methylpentanoate + NADP(+) = (S)-2-ethyl-2-hydroxy-3-oxobutanoate + NADPH + H(+) [RHEA:13493]
Step 3 of 4: dihydroxy-acid dehydratase (EC 4.2.1.9). Genes: ilvD (SAMN04488509_10422, A0A1G6W0L4)
  (2R)-2,3-dihydroxy-3-methylbutanoate = 3-methyl-2-oxobutanoate + H2O [RHEA:24809]
  (2R,3R)-2,3-dihydroxy-3-methylpentanoate = (S)-3-methyl-2-oxopentanoate + H2O [RHEA:27694]
Step 4 of 4: branched-chain-amino-acid transaminase (EC 2.6.1.42). Genes: ilvE (SAMN04488509_10453, A0A1G6W2F1)
  L-leucine + 2-oxoglutarate = 4-methyl-2-oxopentanoate + L-glutamate [RHEA:18321]
  L-valine + 2-oxoglutarate = 3-methyl-2-oxobutanoate + L-glutamate [RHEA:24813]
  L-isoleucine + 2-oxoglutarate = (S)-3-methyl-2-oxopentanoate + L-glutamate [RHEA:24801]
